Organism: Tripterygium wilfordii
Source: MapMan bin assignment (PLAZA 5.0)

Genes assigned to this bin (2):
- TWI12G0816
- TWI75G0358

MapMan bin: Protein biosynthesis > ribosome biogenesis > large ribosomal subunit (LSU) > LSU processome > pre-60S ribosomal subunit nuclear export > export factor (NMD3)
Identifier: 17.1.2.2.2.5
Parent bin: Protein biosynthesis > ribosome biogenesis > large ribosomal subunit (LSU) > LSU processome > pre-60S ribosomal subunit nuclear export
